Sec pathway in Sedimenticola thiotaurini SIP-G1

Genome GCF_001007875.1 (Gammaproteobacteria); 8 of 9 orthologous groups present.

- SecA, Preprotein translocase subunit SecA (COG0653): AAY24_RS09380 (WP_046859463.1, 936 aa)
- SecB, Preprotein translocase subunit SecB (COG1952): AAY24_RS12800 (WP_046860014.1, 159 aa)
- SecE, Preprotein translocase subunit SecE (COG0690): AAY24_RS14425 (WP_046860284.1, 122 aa)
- SecG, Protein translocase subunit SecG (COG1314): AAY24_RS08285 (WP_046859281.1, 138 aa)
- SecY, Preprotein translocase subunit SecY (COG0201): AAY24_RS14590 (WP_046860310.1, 449 aa)
- Srp, Signal recognition particle GTPase Srp/Ffh (COG0541): AAY24_RS07790 (WP_046859201.1, 465 aa)
- FtsY, Signal recognition particle GTPase FtsY (COG0552): AAY24_RS10135 (WP_046859590.1, 331 aa)
- YidC, Membrane protein insertase Oxa1/YidC/SpoIIIJ (COG0706): AAY24_RS12920 (WP_046860038.1, 564 aa)
Not found in this genome: Oxa1 (COG1422)
